Signaling by PTK6

Organism: Caenorhabditis elegans
Source: Reactome R-CEL-8848021

Inferred computationally, by protein orthology, from the curated human pathway; names of forms and residue numbers follow that pathway's proteins.

Parent pathway: Signaling by Non-Receptor Tyrosine Kinases
Child pathways:
- PTK6 Regulates Cell Cycle
- ERBB2 Activates PTK6 Signaling
- PTK6 Regulates Proteins Involved in RNA Processing
- PTK6 Down-Regulation
- PTK6 Regulates RTKs and Their Effectors AKT1 and DOK1
- PTK6 Regulates RHO GTPases, RAS GTPase and MAP kinases

PMID: 23928995, 25897081, 17483331, 20687930, 23814047, 20554524, 24788754, 18829532, 15471878, 15539407, 20606012, 11114724, 10913193, 25733683, 18719096, 25019382, 21205088, 20929863, 19393627, 26247733, 18172307, 15572663, 18077133, 22084245, 23352614, 16179349, 19439179, 25999240, 21847121, 8940083, 22547065, 22231447

Members (sub-pathways included) (52): C25A8.5, C35E7.10, C55C3.4, E02D9.1, F14B4.1, F22B3.8, F23C8.7, F23H11.4, F26E4.5, F52C6.3, F57B9.8, F59A3.8, K09B11.5, M176.9, R11E3.1, T06C10.3, T21G5.1, T25B9.4, T25B9.5, W01B6.5, Y47G6A.5, Y52D5A.2, Y69E1A.3, ZK622.1, akt-1, akt-2, cdk-2, cdk-4, ced-10, ced-12, ced-2, ced-5, cki-2, cyd-1, cye-1, frk-1, gap-3, kin-14, kin-21, kin-26, kin-5, let-23, nipi-4, nono-1, pxl-1, rga-5, rho-1, rme-2, sli-1, spe-8, ubq-1, ubq-2